Amino Acid Metabolism in Marivirga tractuosa DSM 4126
Subsystem of EMBL GEMs Marivirga tractuosa DSM 4126, a genome-scale metabolic model of Marivirga tractuosa DSM 4126. It holds 4 reactions and 4 genes.
The model file names no subsystems; reactions are grouped by the subsystem or pathway that their identifiers have in BiGG, VMH, KEGG or MetaCyc, so a group may be only a fragment of its pathway.

1. L-alanine dehydrogenase (ALAD_L), EC 1.4.1.1
   L-Alanine + H2O + NAD+ → H+ + NADH + Ammonium + Pyruvate  (cytosol)
   Genes: WP_013455730.1

2. Phenylacetate-CoA ligase (indoleacetate) (PACCOAL3)
   ATP + CoA + Indole 3 acetate → AMP + Diphosphate + S-2-(indol-3-yl)acetyl-CoA  (cytosol)
   Genes: WP_013454782.1

3. PUTA3, EC 1.2.1.88
   L-Glutamate 5-semialdehyde + H2O + NAD+ → L-Glutamate + 2 H+ + NADH  (cytosol)
   Genes: WP_013453396.1

4. Ornithine transacetylase (ORNTAC), EC 2.3.1.35
   N2-Acetyl-L-ornithine + L-Glutamate ⇌ N-Acetyl-L-glutamate + Ornithine  (cytosol)
   Genes: WP_013453891.1

Genes: WP_013455730.1, WP_013453891.1, WP_013454782.1, WP_013453396.1